AGORA2 Bacteroides stercoris ERR1203945: Methionine and cysteine metabolism
Organism: Bacteroides stercoris ERR1203945
16 reactions and 17 genes.

reaction | equation | compartment | EC | gene rule | PMID
AHCYSNS_r: S-adenosylhomocysteine nucleosidase reversible | S-Adenosyl-L-homocysteine + H2O ⇌ Adenine + S-Ribosyl-L-homocysteine | cytosol | 3.2.2.9 | (ERR1203945.contigs.RAST.CDS.1901 or ERR1203945.contigs.RAST.CDS.635) and (ERR1203945.contigs.RAST.CDS.635 or ERR1203945.contigs.RAST.CDS.1901) | -
RHCCE: S-ribosylhomocysteine cleavage enzyme | S-Ribosyl-L-homocysteine → 4,5-dihydroxy-2,3-pentanedione + L-homocysteine | cytosol | 4.4.1.21 | ERR1203945.contigs.RAST.CDS.1900 | -
AHSERL3: O-Acetyl-L-homoserine acetate-lyase | O-Acetyl-L-homoserine + Reduced thioredoxin + thiosulfate(2-) ⇌ Acetate + H+ + L-homocysteine + Sulfite + Oxidized thioredoxin | cytosol | 2.5.1.49 | ERR1203945.contigs.RAST.CDS.2381 or ERR1203945.contigs.RAST.CDS.3340 | -
CYSS3r: cysteine synthase (Thiosulfate) | O-Acetyl-L-serine + Reduced thioredoxin + thiosulfate(2-) ⇌ Acetate + L-cysteine + H+ + Sulfite + Oxidized thioredoxin | cytosol | 2.5.1.47 | ERR1203945.contigs.RAST.CDS.1974 or ERR1203945.contigs.RAST.CDS.306 | -
CYSDS: Cysteine Desulfhydrase | L-cysteine + H2O → Hydrogen sulfide + Ammonium + Pyruvate | cytosol | 4.4.1.1 | ERR1203945.contigs.RAST.CDS.3007 | -
AHSERL2: O-acetylhomoserine (thiol)-lyase | O-Acetyl-L-homoserine + Hydrogen sulfide → Acetate + H+ + L-homocysteine | cytosol | 2.5.1.49 | ERR1203945.contigs.RAST.CDS.3340 or ERR1203945.contigs.RAST.CDS.2381 | -
METSr: 5-MethyltetrahydrofolateL-homocysteine S-methyltransferase | 5-Methyltetrahydrofolate + L-homocysteine ⇌ H+ + L-methionine + 5,6,7,8-Tetrahydrofolate | cytosol | 2.1.1.13 | ERR1203945.contigs.RAST.CDS.2444 or ERR1203945.contigs.RAST.CDS.3377 | -
METAT: Methionine Adenosyltransferase | ATP + H2O + L-methionine → S-Adenosyl-L-methionine + phosphate + Diphosphate | cytosol | 2.5.1.6 | ERR1203945.contigs.RAST.CDS.1997 | -
METSOXR1r: L-methionine-S-oxide reductase, reversible | L-Methionine Sulfoxide + Reduced thioredoxin ⇌ H2O + L-methionine + Oxidized thioredoxin | cytosol | 1.8.4.13, 1.8.4.14 | ERR1203945.contigs.RAST.CDS.2390 | -
CYSS: cysteine synthase | O-Acetyl-L-serine + Hydrogen sulfide → Acetate + L-cysteine + H+ | cytosol | 2.5.1.47 | ERR1203945.contigs.RAST.CDS.1974 or ERR1203945.contigs.RAST.CDS.306 | -
SHSL2: O-succinylhomoserine lyase (H2S), irreversible | Hydrogen sulfide + O-Succinyl-L-homoserine → H+ + L-homocysteine + Succinate | cytosol | 4.2.99.9 | ERR1203945.contigs.RAST.CDS.3340 or ERR1203945.contigs.RAST.CDS.2381 | -
CYSTL: cystathionine b-lyase | L-cystathionine + H2O → L-homocysteine + Ammonium + Pyruvate | cytosol | 4.4.1.8 | ERR1203945.contigs.RAST.CDS.3007 | -
HSST: homoserine O-succinyltransferase | L-homoserine + Succinyl-CoA → CoA + O-Succinyl-L-homoserine | cytosol | 2.3.1.46 | ERR1203945.contigs.RAST.CDS.339 | -
RE3009C | Phosphoadenosine phosphosulfate + Reduced thioredoxin → 2 H+ + adenosine 3,5-bismonophosphate(4-) + Sulfite + Oxidized thioredoxin | cytosol | - | unknown gene and ERR1203945.contigs.RAST.CDS.1333 | -
SERATi: Serine acetyltransferase (EC 2.3.1.30) | Acetyl-CoA + L-serine → O-Acetyl-L-serine + CoA | cytosol | 2.3.1.30 | ERR1203945.contigs.RAST.CDS.2706 or ERR1203945.contigs.RAST.CDS.1975 | -
r0060: L-Serine Ammonia-Lyase Ec:4.3.1.17 | L-serine → Ammonium + Pyruvate | cytosol | 4.3.1.17 | ERR1203945.contigs.RAST.CDS.1515 and ERR1203945.contigs.RAST.CDS.1515 | -